Organism: Rattus norvegicus (translated from human by orthology)

Regulation collected from pathway and interaction resources:
1. Myc (Myc proto-oncogene protein) induces transcription of [this gene product] [DoRothEA-A, ENCODE-proximal, ExTRI, HTRI, HTRIdb, RegNetwork, TFactS, TRED, DoRothEA confidence A; PMID 11085504, 11983916, 12695333, 14519204, 20103729]
2. A0A0G2JSI8 regulates transcription of [this gene product] [HTRIdb; PMID 20610535]
3. A6JNT8 regulates transcription of [this gene product] [PAZAR; PMID 19505939]
4. Binding partners, no direction known: [this gene product] [HINT, HuRI, IntAct; PMID 17585781, 21898642, 29892012, 31515488, 32296183]

Target: LOC120101528
Identifier: A0A8I6GI39